One subsystem of EMBL GEMs Polycyclovorans algicola TG408, a genome-scale metabolic model of Polycyclovorans algicola TG408: 7 reactions and 5 genes.
The model file names no subsystems; reactions are grouped by the subsystem or pathway that their identifiers have in BiGG, VMH, KEGG or MetaCyc, so a group may be only a fragment of its pathway.

- Agmatine + H2O → H+ + Ammonium + N-Carbamoylputrescine in the cytosol. Agmatine deaminase (EC 3.5.3.12), encoded by WP_029891198.1.
- 2 H+ + 2 H2O + N-Carbamoylputrescine → Bicarbonate + Ammonium + Putrescine in the cytosol. N-carbamoylputrescine amidohydrolase, encoded by WP_029891199.1.
- Allantoin + H2O → Allantoate + H+ in the cytosol. Allantoinase (EC 3.5.2.5), no gene assigned.
- CO2 + 5,10-Methylenetetrahydrofolate + Nicotinamide adenine dinucleotide - reduced + Ammonium → Glycine + Nicotinamide adenine dinucleotide + 5,6,7,8-Tetrahydrofolate in the cytosol. GLYCL 2 (EC 2.1.2.10), encoded by WP_029890132.1.
- 2 H+ + Nitrate + 2 Reduced ferredoxin → H2O + Nitrite + 2 Oxidized ferredoxin in the cytosol. Ferredoxin-nitrate reductase (EC 1.7.7.2), encoded by WP_052378911.1.
- 3 Menaquinol 8 [cytosol] + 2 H+ [periplasm] + Nitrite [periplasm] → 3 Menaquinone 8 [cytosol] + 2 H2O [periplasm] + Ammonium [periplasm]. Nitrite Reductase (Menaquinole-8, periplasm), no gene assigned.
- 2 H+ + H2O + (-)-Ureidoglycolate → CO2 + Glyoxylate + 2 Ammonium in the cytosol. Ureidoglycolate hydrolase (EC 3.5.3.19), encoded by WP_029890732.1.

Genes: WP_029891198.1, WP_029891199.1, WP_029890132.1, WP_052378911.1, WP_029890732.1

Subsystem: Nitrogen metabolism